Coenzyme F420 biosynthesis in Nocardioides marmorisolisilvae

Class: Cofactor biosynthesis. Proteins placed by automatic annotation (unreviewed entries).

Member: phosphoenolpyruvate guanylyltransferase (EC 2.7.7.105). Genes: cofC (EFL95_13140, A0A3N0DXY6)
  phosphoenolpyruvate + GTP + H(+) = enolpyruvoyl-2-diphospho-5'-guanosine + diphosphate [RHEA:30519]
